One subsystem of AGORA2 Acidobacterium capsulatum ATCC 51196, a genome-scale metabolic model of Acidobacterium capsulatum ATCC 51196, version 2.01: 13 reactions.

1. Chorismate pyruvate lyase, EC 4.1.3.40
   chorismate => 4-hydroxybenzoate + Pyruvate  (cytosol)
   MetaNetX MNXR1161

2. Hydroxybenzoate octaprenyltransferase, EC 2.5.1.39
   4-hydroxybenzoate + all-trans-Octaprenyl diphosphate => 3-Octaprenyl-4-hydroxybenzoate + Diphosphate  (cytosol)
   MetaNetX MNXR55621

3. Octaprenyl-hydroxybenzoate decarboxylase, EC 4.1.1.-
   3-Octaprenyl-4-hydroxybenzoate + H+ => 2-Octaprenylphenol + CO2  (cytosol)
   MetaNetX MNXR3978

4. 2-Octaprenylphenol hydroxylase (anaerobic)
   2-Octaprenylphenol + 2 ATP + 3 H2O + NAD+ => 2-Octaprenyl-6-hydroxyphenol + 2 ADP + 3 H+ + NADH + 2 phosphate  (cytosol)
   MetaNetX MNXR3981

5. 2-octaprenyl-6-hydroxyphenol methylase, EC 2.1.1.222, 2.1.1.64
   2-Octaprenyl-6-hydroxyphenol + S-Adenosyl-L-methionine => 2-Octaprenyl-6-methoxyphenol + S-Adenosyl-L-homocysteine + H+  (cytosol)
   MetaNetX MNXR3953

6. 2-octaprenyl-6-methoxyphenol hydroxylase (anaerobic), EC 1.14.13.-
   2-Octaprenyl-6-methoxyphenol + 2 ATP + 3 H2O + NAD+ => 2-Octaprenyl-6-methoxy-1,4-benzoquinol + 2 ADP + 3 H+ + NADH + 2 phosphate  (cytosol)

7. 2-Octaprenyl-6-methoxy-benzoquinol methylase, EC 2.1.1.201
   2-Octaprenyl-6-methoxy-1,4-benzoquinol + S-Adenosyl-L-methionine => 2-Octaprenyl-3-methyl-6-methoxy- 1,4-benzoquinol + S-Adenosyl-L-homocysteine + H+  (cytosol)
   MetaNetX MNXR69584

8. 2-Octaprenyl-3-methyl-6-methoxy-1,4-benzoquinol hydroxylase (anaerobic), EC 1.14.13.-
   2-Octaprenyl-3-methyl-6-methoxy- 1,4-benzoquinol + 2 ATP + 3 H2O + NAD+ => 2-Octaprenyl-3-methyl-5-hydroxy-6-methoxy-1,4-benzoquinol + 2 ADP + 3 H+ + NADH + 2 phosphate  (cytosol)
   MetaNetX MNXR69587

9. 3-Dimethylubiquinonol 3-methyltransferase, EC 2.1.1.64
   2-Octaprenyl-3-methyl-5-hydroxy-6-methoxy-1,4-benzoquinol + S-Adenosyl-L-methionine => S-Adenosyl-L-homocysteine + H+ + Ubiquinol-8  (cytosol)
   MetaNetX MNXR1632

10. S-adenosylmethione:2-demthylmenaquinone methyltransferase (menaquinone 7), reversed, EC 2.1.1.163
   S-Adenosyl-L-homocysteine + H+ + Menaquinone 7 => 2-Demethylmenaquinone 7 + S-Adenosyl-L-methionine  (cytosol)
   MetaNetX MNXR81103

11. 1,4-dihydroxy-2-naphthoate polyprenyltransferase, EC 2.5.1.74
   2-Demethylmenaquinone 7 + CO2 + NADH + Diphosphate => 1,4-Dihydroxy-2-naphthoate + all-trans-Heptaprenyl diphosphate + NAD+  (cytosol)
   MetaNetX MNXR79883

12. 1,4-dihydroxy-2-naphthoate octaprenyltransferase, EC 2.5.1.74
   1,4-Dihydroxy-2-naphthoate + H+ + all-trans-Octaprenyl diphosphate => 2-Demethylmenaquinol 8 + CO2 + Diphosphate  (cytosol)
   MetaNetX MNXR55224

13. S-adenosylmethione:2-demthylmenaquinole methyltransferase (menaquinone 8), EC 2.1.1.163
   2-Demethylmenaquinol 8 + S-Adenosyl-L-methionine => S-Adenosyl-L-homocysteine + H+ + Menaquinol 8  (cytosol)
   MetaNetX MNXR710

Subsystem: Ubiquinone and other terpenoid-quinone biosynthesis